EMBL GEMs Planobispora rosea ATCC 53733: Reactions with no subsystem
Organism: Planobispora rosea ATCC 53733
22 reactions and 12 genes.

1. 4 carboxymuconolactone decarboxylase (CMLDC), EC 4.1.1.44
   4-Carboxymuconolactone -> CO2 + H+ + 5-Oxo-4,5-dihydrofuran-2-acetate  (cytosol)
   Genes: WP_068922362.1

2. Cystathionine b synthase (CYSTS_2)
   L-Homocysteine + L-Serine -> H2O + L Cystathionine  (cytosol)

3. Cystathionine g lyase (CYSTGL_1)
   H2O + L Cystathionine -> 2-Oxobutanoate + L-Cysteine + Ammonium  (cytosol)
   Genes: WP_068929125.1

4. SCYSSL (SCYSSL_1)
   2 Reduced glutathione + S-Sulfo-L-cysteine <-> L-Cysteine + Oxidized glutathione + H+ + Sulfite  (cytosol)

5. Biomass reaction (Growth)
   0.000215957 10-Formyltetrahydrofolate + 0.497466 L-Alanine + 0.000215957 S-Adenosyl-L-methionine + 0.286451 L-Arginine + 0.233442 L-Asparagine + 0.233442 L-Aspartate + 52.4155 ATP + 0.00504062 Calcium + 0.00504062 Chloride + 0.000557809 CoA + 9.68419e-05 Co2+ + 0.129292 CTP + 0.000686609 Cu2+ + 0.0886878 L-Cysteine + 0.0253397 DATP + 0.0261638 DCTP + 0.0261638 DGTP + 0.0253397 DTTP + 0.000215957 FAD + 0.00650293 Fe2+ + 0.00756142 Fe3+ + 0.254849 L-Glutamine + 0.254849 L-Glutamate + 0.59329 Glycine + 0.208303 GTP + 47.0666 H2O + 0.0917461 L-Histidine + 0.281354 L-Isoleucine + 0.189029 Potassium + 0.436303 L-Leucine + 0.332324 L-Lysine + 0.148832 L-Methionine + 0.00840103 Magnesium + 0.000215957 5,10-Methylenetetrahydrofolate + 0.000669178 Mn2+ + 9.68419e-05 Menaquinol 8 + 0.00177318 NAD+ + 0.000432883 NADP+ + 0.179414 L-Phenylalanine + 0.214074 L-Proline + 0.000215957 Pyridoxal 5'-phosphate + 0.000215957 Riboflavin + 0.208977 L-Serine + 0.004201 Sulfate + 0.000215957 5,6,7,8-Tetrahydrofolate + 0.000215957 Thiamine diphosphate + 0.245675 L-Threonine + 0.0550478 L-Tryptophan + 0.133541 L-Tyrosine + 0.0968419 Undecaprenyl-diphospho-N-acetylmuramoyl-(N-acetylglucosamine)-L-ala-D-glu-meso-2,6-diaminopimeloyl-D-ala-D-ala + 0.139553 UTP + 0.409798 L-Valine + 0.000330231 Zinc -> 52.2462 ADP + 52.2462 H+ + 52.242 Phosphate + 0.749462 Diphosphate  (cytosol)

6. 3 hydroxyacyl CoA dehydratase  3 hydroxydodecanoyl CoA (ECOAH5_2)
   (S)-3-Hydroxydodecanoyl-CoA <-> H2O + Trans Dodec 2 enoyl CoA  (cytosol)
   Genes: WP_068926639.1

7. 3 hydroxyacyl CoA dehydrogenase  acetoacetyl CoA (HACD1_2)
   Acetoacetyl-CoA + H+ + NADH <-> NAD+ + S 3 Hydroxybutyryl CoA  (cytosol)
   Genes: WP_068928435.1

8. 3 hydroxyacyl CoA dehydratase  3 hydroxybutanoyl CoA (ECOAH1_2)
   S 3 Hydroxybutyryl CoA <-> Crotonoyl-CoA + H2O  (cytosol)
   Genes: WP_068926639.1

9. HOPNTAL3, EC 4.1.3.39
   4-Hydroxy-2-oxopentanoate -> Acetaldehyde + Pyruvate  (cytosol)

10. Acetohydroxy acid isomeroreductase (KARA1i), EC 1.1.1.86
   (S)-2-Acetolactate + H+ + NADPH -> (R)-2,3-Dihydroxy-3-methylbutanoate + NADP+  (cytosol)
   Genes: WP_068929130.1

11. 3-ketoacyl-CoA thiolase (KAT2), EC 2.3.1.9
   3-Oxohexanoyl-CoA + CoA -> Acetyl-CoA + Butanoyl-CoA  (cytosol)
   Genes: WP_068927245.1

12. Hydroxymethylglutaryl CoA synthase (ir) (HMGCOASi), EC 2.3.3.10
   Acetoacetyl-CoA + Acetyl-CoA + H2O -> CoA + H+ + Hydroxymethylglutaryl CoA  (cytosol)

13. 3-ketoacyl-CoA thiolase (KAT3), EC 2.3.1.9
   3-Oxooctanoyl-CoA + CoA -> Acetyl-CoA + Hexanoyl-CoA (n-C6:0CoA)  (cytosol)
   Genes: WP_068927245.1

14. 3-ketoacyl-CoA thiolase (KAT4), EC 2.3.1.9
   3-Oxodecanoyl-CoA + CoA -> Acetyl-CoA + Octanoyl-CoA (n-C8:0CoA)  (cytosol)
   Genes: WP_068927245.1

15. 3-ketoacyl-CoA thiolase (KAT5), EC 2.3.1.9
   3-Oxododecanoyl-CoA + CoA -> Acetyl-CoA + Decanoyl-CoA (n-C10:0CoA)  (cytosol)
   Genes: WP_068927245.1

16. 3-ketoacyl-CoA thiolase (KAT6), EC 2.3.1.9
   3-Oxotetradecanoyl-CoA + CoA -> Acetyl-CoA + Dodecanoyl-CoA (n-C12:0CoA)  (cytosol)
   Genes: WP_068927245.1

17. 3-ketoacyl-CoA thiolase (KAT7), EC 2.3.1.9
   3-Oxohexadecanoyl-CoA + CoA -> Acetyl-CoA + Tetradecanoyl-CoA (n-C14:0CoA)  (cytosol)
   Genes: WP_068927245.1

18. NADH oxidase (NOX), EC 1.6.3.3
   H+ + NADH + O2 -> Hydrogen peroxide + NAD+  (cytosol)
   Genes: WP_068924130.1 and WP_068927674.1

19. Phosphoglycerate kinase (PGK_1)
   3-Phospho-D-glyceroyl phosphate + ADP <-> 3-Phospho-D-glycerate + ATP  (cytosol)
   Genes: WP_068924170.1

20. PPGKr, EC 3.1.3.9
   D-Glucose 6-phosphate + H2O -> D-Glucose + Phosphate  (cytosol)
   Genes: WP_068925274.1

21. Oxygen Independent coproporphyrinogen-III oxidase (CPPPGOAN2_1)
   2 S-Adenosyl-L-methionine + Coproporphyrinogen III + 2 NADPH + 2 Ferredoxin (oxidized form 4:2) -> 2 CO2 + 2 5'-Deoxyadenosine + 2 H+ + 2 L-Methionine + 2 NADP+ + Protoporphyrinogen IX + 2 Ferredoxin (reduced form 4:2)  (cytosol)
   Genes: WP_084780869.1

22. Ferredoxin : nadp reductase (FRNDPR2r_1)
   H+ + NADH + 2 NADP+ + Ferredoxin (reduced form 4:2) -> NAD+ + 2 NADPH + Ferredoxin (oxidized form 4:2)  (cytosol)
   Genes: WP_084780668.1